Protoporphyrin-IX biosynthesis in Allobogoriella caseilytica

Class: Porphyrin-containing compound metabolism. Proteins placed by automatic annotation (unreviewed entries).

Sub-pathway: 5-aminolevulinate from L-glutamyl-tRNA(Glu)
Step 1 of 2: glutamyl-tRNA reductase (EC 1.2.1.70). Genes: hemA (EDD31_2038, A0A3N2BEG8)
  (S)-4-amino-5-oxopentanoate + tRNA(Glu) + NADP(+) = L-glutamyl-tRNA(Glu) + NADPH + H(+) [RHEA:12344]
Step 2 of 2: glutamate-1-semialdehyde 2,1-aminomutase (EC 5.4.3.8). Genes: hemL (EDD31_2044, A0A3N2BEH3)
  (S)-4-amino-5-oxopentanoate = 5-aminolevulinate [RHEA:14265]

Sub-pathway: coproporphyrinogen-III from 5-aminolevulinate
Step 1 of 4: porphobilinogen synthase (EC 4.2.1.24). Genes: EDD31_2043 (A0A3N2BEH5)
  2 5-aminolevulinate = porphobilinogen + 2 H2O + H(+) [RHEA:24064]
Step 3 of 4: uroporphyrinogen-III synthase (EC 4.2.1.75). Genes: EDD31_2042 (A0A3N2BEL6)
  hydroxymethylbilane = uroporphyrinogen III + H2O [RHEA:18965]
Step 4 of 4: uroporphyrinogen decarboxylase (EC 4.1.1.37). Genes: hemE (EDD31_2039, A0A3N2BEJ3)
  uroporphyrinogen III + 4 H(+) = coproporphyrinogen III + 4 CO2 [RHEA:19865]
